# Pinene, camphor and geraniol degradation - Streptomyces graminofaciens
KEGG pathway sgrf00907
Organism: Streptomyces graminofaciens (Prokaryotes > Bacteria > Actinomycetota > Streptomyces)
Genes are placed on KEGG's reference pathway by orthology. The organism may not use every step.
Class: Metabolism > Metabolism of terpenoids and polyketides

Reactions
  3-Hydroxy-3-(4-methylpent-3-en-1-yl)glutaryl-CoA => 7-Methyl-3-oxo-6-octenoyl-CoA. 3-Hydroxy-3-(4-methylpent-3-en-1-yl)glutaryl-CoA <=> 7-Methyl-3-oxo-6-octenoyl-CoA + Acetate (R08090, EC 4.1.3.4). Catalysed by hydroxymethylglutaryl-CoA lyase: SGFS_097960, SGFS_074160.
  7-Methyl-3-oxo-6-octenoyl-CoA => 5-Methylhex-4-enoyl-CoA. 7-Methyl-3-oxo-6-octenoyl-CoA + CoA <=> 5-Methylhex-4-enoyl-CoA + Acetyl-CoA (R08091, EC 2.3.1.16). Catalysed by acetyl-CoA acyltransferase: SGFS_099720, SGFS_034470.
  (2E)-5-Methylhexa-2,4-dienoyl-CoA => 3-Hydroxy-5-methylhex-4-enoyl-CoA. (2E)-5-Methylhexa-2,4-dienoyl-CoA + H2O <=> 3-Hydroxy-5-methylhex-4-enoyl-CoA (R08093, EC 4.2.1.17). Catalysed by enoyl-CoA hydratase: SGFS_006340, SGFS_041130, SGFS_078710; 3-hydroxyacyl-CoA dehydrogenase / enoyl-CoA hydratase / 3-hydroxybutyryl-CoA epimerase: SGFS_027000.
  3-Hydroxy-5-methylhex-4-enoyl-CoA => 5-Methyl-3-oxo-4-hexenoyl-CoA. 3-Hydroxy-5-methylhex-4-enoyl-CoA + NAD+ <=> 5-Methyl-3-oxo-4-hexenoyl-CoA + NADH + H+ (R08094, EC 1.1.1.35). Catalysed by 3-hydroxyacyl-CoA dehydrogenase / enoyl-CoA hydratase / 3-hydroxybutyryl-CoA epimerase: SGFS_027000.
  5-Methyl-3-oxo-4-hexenoyl-CoA => 3-Methylcrotonyl-CoA. 5-Methyl-3-oxo-4-hexenoyl-CoA + CoA <=> 3-Methylcrotonyl-CoA + Acetyl-CoA (R08095, EC 2.3.1.16). Catalysed by acetyl-CoA acyltransferase: SGFS_099720, SGFS_034470.
  cis-2-Methyl-5-isopropylhexa-2,5-dienoyl-CoA => 3-Hydroxy-2,6-dimethyl-5-methylene-heptanoyl-CoA. cis-2-Methyl-5-isopropylhexa-2,5-dienoyl-CoA + H2O <=> 3-Hydroxy-2,6-dimethyl-5-methylene-heptanoyl-CoA (R06411, EC 4.2.1.17). Catalysed by enoyl-CoA hydratase: SGFS_006340, SGFS_041130, SGFS_078710; 3-hydroxyacyl-CoA dehydrogenase / enoyl-CoA hydratase / 3-hydroxybutyryl-CoA epimerase: SGFS_027000.
  trans-2-Methyl-5-isopropylhexa-2,5-dienoyl-CoA => 3-Hydroxy-2,6-dimethyl-5-methylene-heptanoyl-CoA. trans-2-Methyl-5-isopropylhexa-2,5-dienoyl-CoA + H2O <=> 3-Hydroxy-2,6-dimethyl-5-methylene-heptanoyl-CoA (R06412, EC 4.2.1.17). Catalysed by enoyl-CoA hydratase: SGFS_006340, SGFS_041130, SGFS_078710; 3-hydroxyacyl-CoA dehydrogenase / enoyl-CoA hydratase / 3-hydroxybutyryl-CoA epimerase: SGFS_027000.
  Links (R)-(+)-Citronellal and Citronellate. (R)-(+)-Citronellal + NAD+ + H2O <=> Citronellate + NADH + H+ (R08087, EC 1.2.1.-). Catalysed by citronellol/citronellal dehydrogenase: SGFS_010040, SGFS_022610.
  Links (S)-(-)-Citronellal and Citronellate. (S)-(-)-Citronellal + NAD+ + H2O <=> Citronellate + NADH + H+ (R08096, EC 1.2.1.-). Catalysed by citronellol/citronellal dehydrogenase: SGFS_010040, SGFS_022610.
  Links beta-Citronellol and (R)-(+)-Citronellal. beta-Citronellol + NAD+ <=> (R)-(+)-Citronellal + NADH + H+ (R10125, EC 1.1.1.-). Catalysed by citronellol/citronellal dehydrogenase: SGFS_010040, SGFS_022610.
  Links (-)-Citronellol and (S)-(-)-Citronellal. (-)-Citronellol + NAD+ <=> (S)-(-)-Citronellal + NADH + H+ (R10126, EC 1.1.1.-). Catalysed by citronellol/citronellal dehydrogenase: SGFS_010040, SGFS_022610.
